TRNA-queuosine biosynthesis in Martinezella leucaenae

Class: tRNA modification. Proteins placed by automatic annotation (unreviewed entries).

Member: preQ1 synthase (EC 1.7.1.13). Genes: queF (GGE60_000111, A0A7W6ZPU6)
  7-aminomethyl-7-carbaguanine + 2 NADP(+) = 7-cyano-7-carbaguanine + 2 NADPH + 3 H(+) [RHEA:13409]
Member: tRNA-guanosine(34) preQ1 transglycosylase (EC 2.4.2.29). Genes: tgt (GGE60_003694, A0A7W6ZVV5)
  7-aminomethyl-7-carbaguanine + guanosine(34) in tRNA = 7-aminomethyl-7-carbaguanosine(34) in tRNA + guanine [RHEA:24104]
Member: S-adenosylmethionine:tRNA ribosyltransferase-isomerase (EC 2.4.99.17). Genes: queA (GGE60_003695, A0A7W6ZVQ4)
  7-aminomethyl-7-carbaguanosine(34) in tRNA + S-adenosyl-L-methionine = epoxyqueuosine(34) in tRNA + adenine + L-methionine + 2 H(+) [RHEA:32155]
